SPAST: predicted functional interactions
Reactome functional interaction network. Organism: Homo sapiens.

SPAST has a predicted functional interaction (classifier score) with ATL1 (0.92), VCP (0.93).